Pentose phosphate pathway in Anaerobranca gottschalkii DSM 13577

Class: Carbohydrate degradation. Proteins placed by automatic annotation (unreviewed entries).

Sub-pathway: D-glyceraldehyde 3-phosphate and beta-D-fructose 6-phosphate from D-ribose 5-phosphate and D-xylulose 5-phosphate (non-oxidative stage)
Step 2 of 3: transaldolase (EC 2.2.1.2). Genes: tal (SAMN03080614_101333, A0A1H9ZUI9)
  D-sedoheptulose 7-phosphate + D-glyceraldehyde 3-phosphate = D-erythrose 4-phosphate + beta-D-fructose 6-phosphate [RHEA:17053]
